# Fatty acid degradation - Streptomyces luteireticuli
KEGG pathway slua00071
Organism: Streptomyces luteireticuli (Prokaryotes > Bacteria > Actinomycetota > Streptomyces)
Projected from a reference pathway through KEGG orthologs, so not all of it need apply to this organism.
Class: Metabolism > Lipid metabolism

[beta-Oxidation (module M00087, complete in this genome)]
1) Palmitoyl-CoA => trans-Hexadec-2-enoyl-CoA. Palmitoyl-CoA + FAD <=> trans-Hexadec-2-enoyl-CoA + FADH2 (R01279, EC 1.3.3.6, 1.3.8.7, 1.3.8.8). Catalysed by acyl-CoA oxidase: AB8735_02095; acyl-CoA dehydrogenase: AB8735_00360, AB8735_01885, AB8735_03125, AB8735_05400, AB8735_28405; long-chain-acyl-CoA dehydrogenase: AB8735_11625, AB8735_30240.
2) trans-Hexadec-2-enoyl-CoA <=> (S)-3-Hydroxyhexadecanoyl-CoA. (S)-3-Hydroxyhexadecanoyl-CoA <=> trans-Hexadec-2-enoyl-CoA + H2O (R04738, EC 4.2.1.17). Catalysed by enoyl-CoA hydratase: AB8735_04475, AB8735_26165; 3-hydroxyacyl-CoA dehydrogenase / enoyl-CoA hydratase / 3-hydroxybutyryl-CoA epimerase: AB8735_30250.
3) (S)-3-Hydroxyhexadecanoyl-CoA <=> 3-Oxopalmitoyl-CoA. (S)-3-Hydroxyhexadecanoyl-CoA + NAD+ <=> 3-Oxopalmitoyl-CoA + NADH + H+ (R04737, EC 1.1.1.35). Catalysed by 3-hydroxyacyl-CoA dehydrogenase / enoyl-CoA hydratase / 3-hydroxybutyryl-CoA epimerase: AB8735_30250.
4) 3-Oxopalmitoyl-CoA <=> Tetradecanoyl-CoA + Acetyl-CoA. Tetradecanoyl-CoA + Acetyl-CoA <=> CoA + 3-Oxopalmitoyl-CoA (R03991, EC 2.3.1.16). Catalysed by acetyl-CoA acyltransferase: AB8735_28550.
5) Tetradecanoyl-CoA => trans-Tetradec-2-enoyl-CoA. Tetradecanoyl-CoA + FAD <=> trans-Tetradec-2-enoyl-CoA + FADH2 (R03990, EC 1.3.3.6, 1.3.8.7, 1.3.8.8). Catalysed by acyl-CoA oxidase: AB8735_02095; acyl-CoA dehydrogenase: AB8735_00360, AB8735_01885, AB8735_03125, AB8735_05400, AB8735_28405; long-chain-acyl-CoA dehydrogenase: AB8735_11625, AB8735_30240.
6) trans-Tetradec-2-enoyl-CoA <=> (S)-3-Hydroxytetradecanoyl-CoA. (S)-3-Hydroxytetradecanoyl-CoA <=> trans-Tetradec-2-enoyl-CoA + H2O (R04740, EC 4.2.1.17). Catalysed by enoyl-CoA hydratase: AB8735_04475, AB8735_26165; 3-hydroxyacyl-CoA dehydrogenase / enoyl-CoA hydratase / 3-hydroxybutyryl-CoA epimerase: AB8735_30250.
7) (S)-3-Hydroxytetradecanoyl-CoA <=> 3-Oxotetradecanoyl-CoA. (S)-3-Hydroxytetradecanoyl-CoA + NAD+ <=> 3-Oxotetradecanoyl-CoA + NADH (R04739, EC 1.1.1.35). Catalysed by 3-hydroxyacyl-CoA dehydrogenase / enoyl-CoA hydratase / 3-hydroxybutyryl-CoA epimerase: AB8735_30250.
8) 3-Oxotetradecanoyl-CoA <=> Lauroyl-CoA + Acetyl-CoA. Lauroyl-CoA + Acetyl-CoA <=> CoA + 3-Oxotetradecanoyl-CoA (R03858, EC 2.3.1.16). Catalysed by acetyl-CoA acyltransferase: AB8735_28550.
9) Lauroyl-CoA => 2-trans-Dodecenoyl-CoA. Lauroyl-CoA + FAD <=> 2-trans-Dodecenoyl-CoA + FADH2 (R03857, EC 1.3.3.6, 1.3.8.7, 1.3.8.8). Catalysed by acyl-CoA oxidase: AB8735_02095; acyl-CoA dehydrogenase: AB8735_00360, AB8735_01885, AB8735_03125, AB8735_05400, AB8735_28405; long-chain-acyl-CoA dehydrogenase: AB8735_11625, AB8735_30240.
10) 2-trans-Dodecenoyl-CoA <=> (S)-3-Hydroxydodecanoyl-CoA. (S)-3-Hydroxydodecanoyl-CoA <=> 2-trans-Dodecenoyl-CoA + H2O (R04170, EC 4.2.1.17). Catalysed by enoyl-CoA hydratase: AB8735_04475, AB8735_26165; 3-hydroxyacyl-CoA dehydrogenase / enoyl-CoA hydratase / 3-hydroxybutyryl-CoA epimerase: AB8735_30250.
11) (S)-3-Hydroxydodecanoyl-CoA <=> 3-Oxododecanoyl-CoA. (S)-3-Hydroxydodecanoyl-CoA + NAD+ <=> 3-Oxododecanoyl-CoA + NADH + H+ (R04741, EC 1.1.1.35). Catalysed by 3-hydroxyacyl-CoA dehydrogenase / enoyl-CoA hydratase / 3-hydroxybutyryl-CoA epimerase: AB8735_30250.
12) 3-Oxododecanoyl-CoA <=> Decanoyl-CoA + Acetyl-CoA. Decanoyl-CoA + Acetyl-CoA <=> CoA + 3-Oxododecanoyl-CoA (R04742, EC 2.3.1.16). Catalysed by acetyl-CoA acyltransferase: AB8735_28550.
13) Decanoyl-CoA => trans-Dec-2-enoyl-CoA. Decanoyl-CoA + FAD <=> trans-Dec-2-enoyl-CoA + FADH2 (R04754, EC 1.3.3.6, 1.3.8.7, 1.3.8.8). Catalysed by acyl-CoA oxidase: AB8735_02095; acyl-CoA dehydrogenase: AB8735_00360, AB8735_01885, AB8735_03125, AB8735_05400, AB8735_28405; long-chain-acyl-CoA dehydrogenase: AB8735_11625, AB8735_30240.
14) trans-Dec-2-enoyl-CoA <=> (S)-Hydroxydecanoyl-CoA. (S)-Hydroxydecanoyl-CoA <=> trans-Dec-2-enoyl-CoA + H2O (R04744, EC 4.2.1.17). Catalysed by enoyl-CoA hydratase: AB8735_04475, AB8735_26165; 3-hydroxyacyl-CoA dehydrogenase / enoyl-CoA hydratase / 3-hydroxybutyryl-CoA epimerase: AB8735_30250.
15) (S)-Hydroxydecanoyl-CoA <=> 3-Oxodecanoyl-CoA. Reaction R04743. No gene is listed for this step.
16) 3-Oxodecanoyl-CoA <=> Octanoyl-CoA + Acetyl-CoA. Octanoyl-CoA + Acetyl-CoA <=> CoA + 3-Oxodecanoyl-CoA (R03778, EC 2.3.1.16). Catalysed by acetyl-CoA acyltransferase: AB8735_28550.
17) Octanoyl-CoA => trans-Oct-2-enoyl-CoA. Octanoyl-CoA + FAD <=> trans-Oct-2-enoyl-CoA + FADH2 (R03777, EC 1.3.3.6, 1.3.8.7, 1.3.8.8). Catalysed by acyl-CoA oxidase: AB8735_02095; acyl-CoA dehydrogenase: AB8735_00360, AB8735_01885, AB8735_03125, AB8735_05400, AB8735_28405; long-chain-acyl-CoA dehydrogenase: AB8735_11625, AB8735_30240.
18) trans-Oct-2-enoyl-CoA <=> (S)-3-Hydroxyoctanoyl-CoA. (S)-3-Hydroxyoctanoyl-CoA <=> trans-Oct-2-enoyl-CoA + H2O (R04746, EC 4.2.1.17). Catalysed by enoyl-CoA hydratase: AB8735_04475, AB8735_26165; 3-hydroxyacyl-CoA dehydrogenase / enoyl-CoA hydratase / 3-hydroxybutyryl-CoA epimerase: AB8735_30250.
19) (S)-3-Hydroxyoctanoyl-CoA <=> 3-Oxooctanoyl-CoA. (S)-3-Hydroxyoctanoyl-CoA + NAD+ <=> 3-Oxooctanoyl-CoA + NADH + H+ (R04745, EC 1.1.1.35). Catalysed by 3-hydroxyacyl-CoA dehydrogenase / enoyl-CoA hydratase / 3-hydroxybutyryl-CoA epimerase: AB8735_30250.
20) 3-Oxooctanoyl-CoA <=> Hexanoyl-CoA + Acetyl-CoA. Hexanoyl-CoA + Acetyl-CoA <=> CoA + 3-Oxooctanoyl-CoA (R04747, EC 2.3.1.16). Catalysed by acetyl-CoA acyltransferase: AB8735_28550.
21) Hexanoyl-CoA => trans-Hex-2-enoyl-CoA. Hexanoyl-CoA + FAD <=> trans-Hex-2-enoyl-CoA + FADH2 (R04751, EC 1.3.3.6, 1.3.8.7, 1.3.8.8). Catalysed by acyl-CoA oxidase: AB8735_02095; acyl-CoA dehydrogenase: AB8735_00360, AB8735_01885, AB8735_03125, AB8735_05400, AB8735_28405; long-chain-acyl-CoA dehydrogenase: AB8735_11625, AB8735_30240.
22) trans-Hex-2-enoyl-CoA <=> (S)-Hydroxyhexanoyl-CoA. (S)-Hydroxyhexanoyl-CoA <=> trans-Hex-2-enoyl-CoA + H2O (R04749, EC 4.2.1.17). Catalysed by enoyl-CoA hydratase: AB8735_04475, AB8735_26165; 3-hydroxyacyl-CoA dehydrogenase / enoyl-CoA hydratase / 3-hydroxybutyryl-CoA epimerase: AB8735_30250.
23) (S)-Hydroxyhexanoyl-CoA <=> 3-Oxohexanoyl-CoA. (S)-Hydroxyhexanoyl-CoA + NAD+ <=> 3-Oxohexanoyl-CoA + NADH + H+ (R04748, EC 1.1.1.35). Catalysed by 3-hydroxyacyl-CoA dehydrogenase / enoyl-CoA hydratase / 3-hydroxybutyryl-CoA epimerase: AB8735_30250.
24) 3-Oxohexanoyl-CoA <=> Butanoyl-CoA + Acetyl-CoA. Acetyl-CoA + Butanoyl-CoA <=> CoA + 3-Oxohexanoyl-CoA (R01177, EC 2.3.1.16, 2.3.1.9). Catalysed by acetyl-CoA C-acetyltransferase: AB8735_16245, AB8735_25720, AB8735_30245; acetyl-CoA acyltransferase: AB8735_28550.
25) Butanoyl-CoA => Crotonoyl-CoA. Butanoyl-CoA + FAD <=> FADH2 + Crotonoyl-CoA (R01175, EC 1.3.3.6, 1.3.8.7). Catalysed by acyl-CoA oxidase: AB8735_02095; acyl-CoA dehydrogenase: AB8735_00360, AB8735_01885, AB8735_03125, AB8735_05400, AB8735_28405.
26) Crotonoyl-CoA <=> (S)-3-Hydroxybutanoyl-CoA. (S)-3-Hydroxybutanoyl-CoA <=> Crotonoyl-CoA + H2O (R03026, EC 4.2.1.17). Catalysed by enoyl-CoA hydratase: AB8735_04475, AB8735_26165; 3-hydroxyacyl-CoA dehydrogenase / enoyl-CoA hydratase / 3-hydroxybutyryl-CoA epimerase: AB8735_30250.
27) (S)-3-Hydroxybutanoyl-CoA <=> Acetoacetyl-CoA. (S)-3-Hydroxybutanoyl-CoA + NAD+ <=> Acetoacetyl-CoA + NADH + H+ (R01975, EC 1.1.1.35). Catalysed by 3-hydroxyacyl-CoA dehydrogenase / enoyl-CoA hydratase / 3-hydroxybutyryl-CoA epimerase: AB8735_30250.
28) Acetoacetyl-CoA <=> Acetyl-CoA. 2 Acetyl-CoA <=> CoA + Acetoacetyl-CoA (R00238, EC 2.3.1.16, 2.3.1.9). Catalysed by acetyl-CoA C-acetyltransferase: AB8735_16245, AB8735_25720, AB8735_30245; acetyl-CoA acyltransferase: AB8735_28550.

[Further reactions]
Hexadecanoic acid <=> Palmitoyl-CoA. ATP + Hexadecanoic acid + CoA <=> AMP + Palmitoyl-CoA + Diphosphate (R01280, EC 6.2.1.3). Catalysed by long-chain-fatty-acid---CoA ligase: AB8735_11230, AB8735_14035, AB8735_16300, AB8735_30105.
(S)-3-Hydroxybutanoyl-CoA <=> (R)-3-Hydroxybutanoyl-CoA (R03276, EC 5.1.2.3). Catalysed by 3-hydroxyacyl-CoA dehydrogenase / enoyl-CoA hydratase / 3-hydroxybutyryl-CoA epimerase: AB8735_30250.
Glutaryl-CoA => Crotonoyl-CoA. Glutaryl-CoA + FAD <=> FADH2 + Crotonoyl-CoA + CO2 (R02487, EC 1.3.8.6). Catalysed by glutaryl-CoA dehydrogenase: AB8735_09555, AB8735_30590.
Primary alcohol <=> Aldehyde. Primary alcohol + NAD+ <=> Aldehyde + NADH + H+ (R00623, EC 1.1.1.1). Catalysed by acetaldehyde dehydrogenase / alcohol dehydrogenase: adhE (AB8735_01185); alcohol dehydrogenase, propanol-preferring: AB8735_02685.
Aldehyde <=> Fatty acid. Aldehyde + NAD+ + H2O <=> Fatty acid + NADH + H+ (R00631, EC 1.2.1.3). Catalysed by aldehyde dehydrogenase (NAD+): AB8735_20930, AB8735_23180.
Fatty acid => alpha-Hydroxy fatty acid. [Reduced NADPH---hemoprotein reductase] + Fatty acid + Oxygen <=> alpha-Hydroxy fatty acid + [Oxidized NADPH---hemoprotein reductase] + H2O (R04121, EC 1.14.14.1). Catalysed by cytochrome P450 / NADPH-cytochrome P450 reductase: AB8735_29035.
Oxidized rubredoxin => Reduced rubredoxin. 2 Reduced rubredoxin + NAD+ + H+ <=> 2 Oxidized rubredoxin + NADH (R02000, EC 1.18.1.3). Catalysed by 3-phenylpropionate/trans-cinnamate dioxygenase ferredoxin reductase component: AB8735_11115, AB8735_13695.

[Modules complete in this genome]
beta-Oxidation, acyl-CoA synthesis (M00086)
beta-Oxidation (M00087)
